7-cyano-7-deazaguanine biosynthesis in Chryseobacterium defluvii

Class: Purine metabolism. Proteins placed by automatic annotation (unreviewed entries).

Member: 6-carboxytetrahydropterin synthase (EC 4.1.2.50). Genes: BCF58_0460 (A0A495SM21), HNP38_001566 (A0A840KEZ2)
  7,8-dihydroneopterin 3'-triphosphate + H2O = 6-carboxy-5,6,7,8-tetrahydropterin + triphosphate + acetaldehyde + 2 H(+) [RHEA:27966]
Member: 7-carboxy-7-deazaguanine synthase (EC 4.3.99.3). Genes: queE (BCF58_3216, A0A495SB93), queE (HNP38_003315, A0A840KH11)
  6-carboxy-5,6,7,8-tetrahydropterin + H(+) = 7-carboxy-7-carbaguanine + NH4(+) [RHEA:27974]
